Organism: Candidozyma duobushaemuli. Proteins placed by automatic annotation (unreviewed entries).

Member: glycogen(starch) synthase (EC 2.4.1.11). Genes: CXQ87_002260 (A0A2V1A8Y1)
  [(1->4)-alpha-D-glucosyl](n) + UDP-alpha-D-glucose = [(1->4)-alpha-D-glucosyl](n+1) + UDP + H(+) [RHEA:18549]
Other members. Genes: CXQ87_000780 (A0A2V1AIW4)

Pathway: glycogen biosynthesis (glycan biosynthesis) in Candidozyma duobushaemuli.
